A KEGG organism pathway
Organism: Phreatobacter cathodiphilus (Prokaryotes > Bacteria > Alphaproteobacteria > Phreatobacter)
Projected from a reference pathway through KEGG orthologs, so not all of it need apply to this organism.

Genes:
C6569_14195: ornithine decarboxylase [K01581; EC 4.1.1.17]
petA (C6569_11700): ubiquinol-cytochrome c reductase iron-sulfur subunit [K00411; EC 7.1.1.8]

This pathway is Efferocytosis - Phreatobacter cathodiphilus.
KEGG pathway phr04148
Class: Cellular Processes > Transport and catabolism
